DNA replication in Molossus molossus

Class: Genetic information processing. Proteins placed by automatic annotation (unreviewed entries).

Member: ribonucleoside-diphosphate reductase (EC 1.17.4.1). Genes: HJG59_015920 (A0A7J8ETX4)
  a 2'-deoxyribonucleoside 5'-diphosphate + [thioredoxin]-disulfide + H2O = a ribonucleoside 5'-diphosphate + [thioredoxin]-dithiol [RHEA:23252]
